Glutamine biosynthesis in Methanosalsum zhilinae DSM 4017

Genome GCF_000217995.1 (Euryarchaeota); 6 of 6 orthologous groups present.

- GdhA, Glutamate dehydrogenase (COG0334; EC 1.4.1.2;EC 1.4.1.4): MZHIL_RS01800 (WP_013897664.1, 415 aa)
  L-glutamate + NAD(+) + H2O = 2-oxoglutarate + NH4(+) + NADH + H(+); L-glutamate + NADP(+) + H2O = 2-oxoglutarate + NH4(+) + NADPH + H(+)
- GlnA, Glutamine synthetase (COG0174; EC 6.3.1.2): MZHIL_RS01750 (WP_013897653.1, 441 aa), MZHIL_RS01780 (WP_013897660.1, 443 aa)
  L-glutamate + NH4(+) + ATP = L-glutamine + ADP + phosphate + H(+)
- GltB1, Glutamate synthase domain 1 (COG0067; EC 1.4.1.13): MZHIL_RS01730 (WP_013897649.1, 350 aa)
  2 L-glutamate + NADP(+) = L-glutamine + 2-oxoglutarate + NADPH + H(+)
- GltB2, Glutamate synthase domain 2 (COG0069; EC 1.4.1.13): MZHIL_RS01735 (WP_013897650.1, 503 aa)
  2 L-glutamate + NADP(+) = L-glutamine + 2-oxoglutarate + NADPH + H(+)
- GltB3, Glutamate synthase domain 3 (COG0070; EC 1.4.1.13): MZHIL_RS01740 (WP_013897651.1, 249 aa)
  2 L-glutamate + NADP(+) = L-glutamine + 2-oxoglutarate + NADPH + H(+)
- GltD, NADPH-dependent glutamate synthase small chain (COG0493; EC 1.4.1.13): MZHIL_RS01865 (WP_013897677.1, 722 aa)
  2 L-glutamate + NADP(+) = L-glutamine + 2-oxoglutarate + NADPH + H(+)
